Reactions with no subsystem in Desmarestia herbacea (part 4 of 11)
Subsystem of 16bestgem Desmarestia herbacea MALE, a genome-scale metabolic model of Desmarestia herbacea. It holds 1064 reactions and 3218 genes.

reaction | equation | compartment | EC | gene rule | PMID
3.3.2.9-RXN: cis-stilbene-oxide hydrolase | cis-stilbene oxide + H2O -> (1R,2R)-1,2-diphenylethane-1,2-diol | cytosol | - | (D_herbacea_M_contig273_7443_1) or (D_herbacea_M_contig273_7444_1) or (D_herbacea_M_contig273_7440_1) or (D_herbacea_M_contig209_5434_1) | -
3.4.11.1-RXN | a peptide with an N-terminal Xaa-L-proline + H2O -> a proteinogenic amino acid + a peptide with an N-terminal L-proline + H+ | cytosol | - | (D_herbacea_M_contig605_13393_1) or (D_herbacea_M_contig70_14238_1) or (D_herbacea_M_contig398_10044_1) or (D_herbacea_M_contig509_12065_1) or (D_herbacea_M_contig268_7245_1) or (D_herbacea_M_contig376_9636_1) or (D_herbacea_M_contig116_1302_1) or (D_herbacea_M_contig10_277_1 and D_herbacea_M_contig10_279_1) | -
ORNITHINE--OXO-ACID-AMINOTRANSFERASE-RXN: L-ornithine 5-aminotransferase | L-ornithine + a 2-oxo carboxylate <-> a proteinogenic amino acid + L-glutamate-5-semialdehyde | cytosol | - | (D_herbacea_M_contig40_10298_1) or (D_herbacea_M_contig133_2108_1) | -
3.4.11.5-RXN: Pro-X aminopeptidase | a peptide with an N-terminal L-proline + H2O -> L-proline + a peptide | cytosol | - | (D_herbacea_M_contig64_13677_1 and D_herbacea_M_contig64_13678_1) or (D_herbacea_M_contig64_13677_1) or (D_herbacea_M_contig64_13678_1) | -
3.4.11.18-RXN: L-methionine aminopeptidase | a peptide with an N-terminal L-methionine + H2O -> L-methionine + a peptide | cytosol | - | (D_herbacea_M_contig320_8641_1) or (D_herbacea_M_contig18_4158_1) or (D_herbacea_M_contig90_15744_1) or (D_herbacea_M_contig247_6618_1 and D_herbacea_M_contig247_6619_1) or (D_herbacea_M_contig21_5471_1) | -
3.4.11.19-RXN: D-aminopeptidase | a peptide with an N-terminal D-amino acid + H2O -> a peptide + a D-amino acid | cytosol | - | D_herbacea_M_contig179_4135_1 | -
3.4.11.2-RXN | H2O + a peptide with an N-terminal L-alanine -> L-alanine + a peptide | cytosol | - | (D_herbacea_M_contig4_10105_1) or (D_herbacea_M_contig99_16235_1) or (D_herbacea_M_contig275_7482_1) | -
3.4.11.21-RXN: 3.4.21.92-RXN | a peptide with an N-terminal L-aspartate + H2O -> L-aspartate + a peptide | cytosol | - | (D_herbacea_M_contig360_9397_1) or (D_herbacea_M_contig71_14352_1) | -
ASPARTATE-N-ACETYLTRANSFERASE-RXN: Acetyl-CoA:L-aspartate N-acetyltransferase | L-aspartate + acetyl-CoA -> N-acetyl-L-aspartate + CoA + H+ | cytosol | - | D_herbacea_M_contig374_9603_1 | -
3.4.11.9-RXN: 3.4.11.1-RXN | a peptide with an N-terminal Xaa-L-proline + H2O -> a proteinogenic amino acid + a peptide with an N-terminal L-proline + H+ | cytosol | - | (D_herbacea_M_contig509_12065_1) or (D_herbacea_M_contig398_10044_1) or (D_herbacea_M_contig268_7245_1) or (D_herbacea_M_contig376_9636_1) or (D_herbacea_M_contig116_1302_1) | -
3.4.13.9-RXN: X-Pro dipeptidase | a dipeptide with a C-terminal L-proline + H2O -> a proteinogenic amino acid + L-proline | cytosol | - | (D_herbacea_M_contig634_13644_1) or (D_herbacea_M_contig24_6430_1) | -
3.4.14.1-RXN: dipeptidyl-peptidase | a dipeptidyl-peptidase I substrate + H2O -> a dipeptide + a peptide + 2 H+ | cytosol | - | (D_herbacea_M_contig376_9642_1) or (D_herbacea_M_contig7_14211_1) or (D_herbacea_M_contig62_13509_1) or (D_herbacea_M_contig49_11667_1) or (D_herbacea_M_contig6_13341_1) or (D_herbacea_M_contig634_13644_1) or (D_herbacea_M_contig190_4530_1) | -
3.4.13.19-RXN: MDP | H2O + a dipeptide -> 2 a proteinogenic amino acid | cytosol | - | (D_herbacea_M_contig166_3623_1) or (D_herbacea_M_contig166_3622_1) or (D_herbacea_M_contig166_3623_1 and D_herbacea_M_contig166_3622_1) | -
3.4.14.10-RXN: TPP | a tripeptidyl-peptidase II substrate + H2O -> a tripeptide + a peptide + 2 H+ | cytosol | - | (D_herbacea_M_contig560_12796_1 and D_herbacea_M_contig33_8846_1 and D_herbacea_M_contig560_12797_1 and D_herbacea_M_contig112_1134_1) or (D_herbacea_M_contig124_1675_1) or (D_herbacea_M_contig560_12796_1 and D_herbacea_M_contig33_8846_1 and D_herbacea_M_contig560_12797_1) or (D_herbacea_M_contig97_16093_1 and D_herbacea_M_contig97_16094_1) or (D_herbacea_M_contig48_11520_1) or (D_herbacea_M_contig124_1675_1 and D_herbacea_M_contig97_16093_1 and D_herbacea_M_contig97_16094_1) or (D_herbacea_M_contig112_1134_1) or (D_herbacea_M_contig1_227_1) or (D_herbacea_M_contig1_227_1 and D_herbacea_M_contig118_1396_1) or (D_herbacea_M_contig118_1396_1) or (D_herbacea_M_contig2_5063_1 and D_herbacea_M_contig2_5070_1) | -
3.4.11.4-RXN: alanine-phenylalanine-proline arylamidase | a tripeptide + H2O -> a proteinogenic amino acid + a dipeptide | cytosol | - | D_herbacea_M_contig2_5051_1 | -
3.4.14.2-RXN: dipeptidyl-peptidase | a dipeptidyl-peptidase II substrate + H2O -> a dipeptide + a peptide + 2 H+ | cytosol | - | (D_herbacea_M_contig190_4530_1) or (D_herbacea_M_contig376_9642_1) or (D_herbacea_M_contig634_13644_1) or (D_herbacea_M_contig7_14211_1) or (D_herbacea_M_contig22_5924_1 and D_herbacea_M_contig22_5925_1 and D_herbacea_M_contig22_5926_1) or (D_herbacea_M_contig62_13509_1) or (D_herbacea_M_contig49_11667_1) or (D_herbacea_M_contig6_13341_1) | -
3.4.14.4-RXN: dipeptidyl-peptidase | a dipeptidyl-peptidase III substrate + H2O -> 2 H+ + a peptide + a dipeptide | cytosol | - | (D_herbacea_M_contig7_14211_1) or (D_herbacea_M_contig376_9642_1) or (D_herbacea_M_contig190_4530_1) or (D_herbacea_M_contig634_13644_1) or (D_herbacea_M_contig62_13509_1) or (D_herbacea_M_contig49_11667_1) or (D_herbacea_M_contig6_13341_1) | -
3.4.14.5-RXN: DPP IV/CD26 | a dipeptidyl-peptidase IV substrate + H2O -> a dipeptide + a peptide + 2 H+ | cytosol | - | (D_herbacea_M_contig190_4530_1) or (D_herbacea_M_contig6_13341_1) or (D_herbacea_M_contig22_5892_1) or (D_herbacea_M_contig376_9642_1) or (D_herbacea_M_contig634_13644_1) or (D_herbacea_M_contig7_14211_1) or (D_herbacea_M_contig94_15937_1 and D_herbacea_M_contig94_15934_1 and D_herbacea_M_contig94_15935_1) or (D_herbacea_M_contig62_13509_1) or (D_herbacea_M_contig49_11667_1) | -
3.4.14.9-RXN: TPP | a tripeptidyl-peptidase I substrate + H2O -> a peptide + 2 H+ + a tripeptide | cytosol | - | (D_herbacea_M_contig1_116_1) or (D_herbacea_M_contig48_11520_1) or (D_herbacea_M_contig6_13242_1) or (D_herbacea_M_contig204_5333_1) | -
3.4.16.2-RXN: PCP | a lysosomal Pro-Xaa carboxypeptidase substrate + H2O -> a peptide with a C-terminal L-proline + a proteinogenic amino acid | cytosol | - | (D_herbacea_M_contig190_4530_1) or (D_herbacea_M_contig188_4430_1) or (D_herbacea_M_contig22_5924_1 and D_herbacea_M_contig22_5925_1 and D_herbacea_M_contig22_5926_1) or (D_herbacea_M_contig136_2222_1) | -
3.4.16.5-RXN: 3.4.11.1-RXN | a carboxypeptidase C substrate + H2O -> a peptide + a proteinogenic amino acid | cytosol | - | (D_herbacea_M_contig27_7367_1) or (D_herbacea_M_contig5_11898_1) | -
3.4.17.12-RXN: CPM | a [peptide]-with a C-terminal L-arginine + H2O -> a peptide + L-arginine | cytosol | - | (D_herbacea_M_contig267_7218_1) or (D_herbacea_M_contig2_4955_1) or (D_herbacea_M_contig32_8585_1 and D_herbacea_M_contig32_8584_1) or (D_herbacea_M_contig125_1707_1) or (D_herbacea_M_contig77_14753_1 and D_herbacea_M_contig77_14754_1) or (D_herbacea_M_contig77_14752_1) or (D_herbacea_M_contig32_8585_1) or (D_herbacea_M_contig172_3937_1) or (D_herbacea_M_contig190_4526_1) | -
ARGININE-KINASE-RXN: ATP:L-arginine N-phosphotransferase | L-arginine + ATP <-> H+ + Nω-phospho-L-arginine + ADP | cytosol | - | D_herbacea_M_contig242_6530_1 | -
RXN-13568 | 2 L-arginine + 3 a reduced flavodoxin + 4 dioxygen -> 2 L-citrulline + 2 nitric oxide + 3 an oxidized flavodoxin + 4 H2O + 2 H+ | cytosol | - | D_herbacea_M_contig241_6518_1 | -
3.4.17.19-RXN: 3.4.11.1-RXN | a carboxypeptidase Taq substrate + H2O -> a proteinogenic amino acid + a peptide | cytosol | - | D_herbacea_M_contig196_4706_1 | -
3.4.17.21-RXN: Folatepolyglutamate(n) | a [protein] with C-terminal α-L-glutamate + H2O -> a peptide + L-glutamate | cytosol | - | (D_herbacea_M_contig263_7090_1) or (D_herbacea_M_contig50_11986_1 and D_herbacea_M_contig50_11941_1 and D_herbacea_M_contig53_12411_1) or (D_herbacea_M_contig115_1259_1) or (D_herbacea_M_contig9_15625_1) or (D_herbacea_M_contig50_11941_1) or (D_herbacea_M_contig50_11986_1) or (D_herbacea_M_contig39_9871_1) or (D_herbacea_M_contig15_2886_1) or (D_herbacea_M_contig50_11986_1 and D_herbacea_M_contig50_11941_1) or (D_herbacea_M_contig459_11164_1 and D_herbacea_M_contig384_9804_1 and D_herbacea_M_contig82_15194_1 and D_herbacea_M_contig9_15612_1) | -
3.4.18.1-RXN: 3.4.21.92-RXN | a cathepsin X substrate + H2O -> a peptide + an L-amino acid | cytosol | - | (D_herbacea_M_contig223_5985_1) or (D_herbacea_M_contig240_6514_1) or (D_herbacea_M_contig148_2762_1) or (D_herbacea_M_contig533_12426_1) or (D_herbacea_M_contig39_9885_1 and D_herbacea_M_contig44_10908_1) or (D_herbacea_M_contig58_13006_1) | -
3.4.19.5-RXN: beta-aspartyl dipeptidase | a [peptide] with N-terminal β aspartate + H2O -> L-aspartate + a peptide | cytosol | - | D_herbacea_M_contig129_1889_1 | -
3.4.21.105-RXN: rhomboid protease | H2O + type-1 transmembrane proteins -> cleaved type-1 transmembrane proteins | cytosol | - | (D_herbacea_M_contig21_5543_1) or (D_herbacea_M_contig11_900_1) or (D_herbacea_M_contig379_9682_1) | -
3.4.21.7-RXN: actase | a fibrin + H2O -> a peptide + a peptide | cytosol | - | (D_herbacea_M_contig241_6520_1) or (D_herbacea_M_contig12_1443_1 and D_herbacea_M_contig12_1444_1 and D_herbacea_M_contig12_1445_1 and D_herbacea_M_contig293_7899_1 and D_herbacea_M_contig241_6519_1 and D_herbacea_M_contig12_1447_1) or (D_herbacea_M_contig57_12886_1) or (D_herbacea_M_contig84_15281_1 and D_herbacea_M_contig12_1448_1 and D_herbacea_M_contig12_1446_1 and D_herbacea_M_contig148_2771_1 and D_herbacea_M_contig12_1442_1) or (D_herbacea_M_contig293_7899_1 and D_herbacea_M_contig241_6519_1) or (D_herbacea_M_contig490_11671_1 and D_herbacea_M_contig490_11670_1) or (D_herbacea_M_contig100_385_1) or (D_herbacea_M_contig490_11670_1 and D_herbacea_M_contig490_11671_1 and D_herbacea_M_contig385_9814_1 and D_herbacea_M_contig490_11669_1 and D_herbacea_M_contig385_9812_1) or (D_herbacea_M_contig12_1445_1 and D_herbacea_M_contig12_1443_1 and D_herbacea_M_contig12_1447_1 and D_herbacea_M_contig12_1444_1) or (D_herbacea_M_contig18_4251_1) or (D_herbacea_M_contig79_14865_1) | -
3.4.21.89-RXN: Escherichia coli leader peptidase | a peptide with a leader sequence + H2O -> a peptide + a leader sequence | cytosol | - | (D_herbacea_M_contig23_6172_1) or (D_herbacea_M_contig328_8779_1) or (D_herbacea_M_contig3_7969_1) or (D_herbacea_M_contig93_15897_1) or (D_herbacea_M_contig47_11364_1) or (D_herbacea_M_contig505_12038_1) or (D_herbacea_M_contig231_6303_1 and D_herbacea_M_contig12_1418_1) or (D_herbacea_M_contig15_2905_1) or (D_herbacea_M_contig4_10100_1) or (D_herbacea_M_contig174_3990_1) | -
3.4.22.40-RXN: aminopeptidase C (Lactococcus lactis) [4] | a bleomycin + H2O -> a deamido-bleomycin + ammonium | cytosol | - | D_herbacea_M_contig538_12452_1 | -
3.4.22.53-RXN: calcium-activated neutral protease II | a calpain-2 substrate + H2O -> 2 a peptide + 2 H+ | cytosol | - | (D_herbacea_M_contig227_6099_1) or (D_herbacea_M_contig89_15568_1) | -
3.4.22.68-RXN: Smt3-protein conjugate proteinase | H2O + a small ubiquitin-like modifier (SUMO) propeptide -> a mature small ubiquitin-like modifier (SUMO) peptide | cytosol | - | (D_herbacea_M_contig30_8186_1) or (D_herbacea_M_contig37_9539_1) or (D_herbacea_M_contig104_588_1) or (D_herbacea_M_contig114_1226_1) or (D_herbacea_M_contig2_4910_1 and D_herbacea_M_contig2_4908_1) or (D_herbacea_M_contig157_3168_1) or (D_herbacea_M_contig48_11519_1) or (D_herbacea_M_contig322_8667_1) or (D_herbacea_M_contig48_11518_1 and D_herbacea_M_contig48_11519_1) or (D_herbacea_M_contig114_1227_1) or (D_herbacea_M_contig2_4910_1) or (D_herbacea_M_contig114_1225_1) or (D_herbacea_M_contig30_8185_1) or (D_herbacea_M_contig86_15451_1) or (D_herbacea_M_contig114_1226_1 and D_herbacea_M_contig114_1227_1) or (D_herbacea_M_contig7_14193_1) or (D_herbacea_M_contig114_1226_1 and D_herbacea_M_contig114_1227_1 and D_herbacea_M_contig114_1225_1) or (D_herbacea_M_contig38_9720_1) or (D_herbacea_M_contig219_5806_1) or (D_herbacea_M_contig86_15451_1 and D_herbacea_M_contig219_5806_1) or (D_herbacea_M_contig30_8186_1 and D_herbacea_M_contig30_8185_1) or (D_herbacea_M_contig2_4835_1) or (D_herbacea_M_contig986_16201_1) | -
3.4.23.4-RXN: chymosin | H2O + a chymosin substrate -> 2 a peptide + 2 H+ | cytosol | - | (D_herbacea_M_contig197_4751_1 and D_herbacea_M_contig197_4749_1) or (D_herbacea_M_contig197_4749_1) or (D_herbacea_M_contig197_4751_1) | -
3.4.24.3-RXN: Achromobacter iophagus collagenase | H2O + a collagen -> 2 a peptide + 2 H+ | cytosol | - | D_herbacea_M_contig53_12398_1 | -
3.4.24.56-RXN: IDE | an insulysin substrate + H2O -> 2 a peptide + 2 H+ | cytosol | - | (D_herbacea_M_contig413_10523_1) or (D_herbacea_M_contig278_7535_1) or (D_herbacea_M_contig854_15412_1 and D_herbacea_M_contig333_8916_1) or (D_herbacea_M_contig3_8063_1) or (D_herbacea_M_contig333_8917_1) or (D_herbacea_M_contig854_15412_1 and D_herbacea_M_contig333_8917_1 and D_herbacea_M_contig333_8916_1) or (D_herbacea_M_contig17_3752_1 and D_herbacea_M_contig17_3753_1 and D_herbacea_M_contig17_3754_1) or (D_herbacea_M_contig17_3751_1) or (D_herbacea_M_contig17_3753_1) | -
3.4.24.64-RXN: MPP | a mitochondrial preprotein including a mitochondrial targeting sequence + H2O -> an MPP-processed mitochondrial protein + a peptide | cytosol | - | (D_herbacea_M_contig182_4317_1) or (D_herbacea_M_contig107_738_1) or (D_herbacea_M_contig207_5381_1) or (D_herbacea_M_contig301_8215_1) or (D_herbacea_M_contig498_11755_1) or (D_herbacea_M_contig33_8861_1) or (D_herbacea_M_contig162_3481_1) or (D_herbacea_M_contig139_2312_1) or (D_herbacea_M_contig107_738_1 and D_herbacea_M_contig498_11755_1) | -
3.4.24.59-RXN: MIP | an MPP-processed mitochondrial protein + H2O -> an octapeptide + a fully-processed mitochondrial protein | cytosol | - | (D_herbacea_M_contig129_1891_1) or (D_herbacea_M_contig12_1498_1) | -
3.4.24.71-RXN: ECE-1 | H2O + big endothelin -> endothelin 1 + a peptide | cytosol | - | (D_herbacea_M_contig69_13998_1) or (D_herbacea_M_contig310_8414_1) | -
3.5.1.27-RXN: N-formyl-L-methionylaminoacyl-tRNA amidohydrolase | H2O + an N-formyl-L-methionylaminoacyl-tRNA -> a L-methionylaminoacyl-tRNA + formate | cytosol | - | D_herbacea_M_contig166_3618_1 | -
3.5.1.88-RXN: Formyl-L-methionyl peptide amidohydrolase | a [protein] N-terminal-formyl-L-methionine + H2O -> an N-terminal L-methionyl-[protein] + formate | cytosol | - | D_herbacea_M_contig166_3618_1 | -
3.5.5.1-RXN | a nitrile + 2 H2O -> a carboxylate + ammonium | cytosol | - | (D_herbacea_M_contig350_9219_1) or (D_herbacea_M_contig22_5870_1) | -
3.6.1.17-RXN: P1,P4-Bis(5'-nucleosyl)-tetraphosphate nucleotidohydrolase | P1,P4-bis(5'-guanosyl) tetraphosphate + H2O -> GTP + GMP + 2 H+ | cytosol | - | D_herbacea_M_contig197_4748_1 | -
3.6.1.52-RXN: DIPP | H2O + a pyrophosphate-containing inositol phosphate -> phosphate + a myo-inositol-polyphosphate | cytosol | - | (D_herbacea_M_contig51_12078_1) or (D_herbacea_M_contig45_11081_1) or (D_herbacea_M_contig163_3517_1) | -
3.6.3.1-RXN: ATP phosphohydrolase (phospholipid-flipping) | a phospholipid [extracellular] + ATP [cytosol] + H2O [cytosol] -> a phospholipid [cytosol] + ADP [cytosol] + phosphate [cytosol] + H+ [cytosol] | several | - | (D_herbacea_M_contig305_8268_1 and D_herbacea_M_contig275_7462_1) or (D_herbacea_M_contig82_15187_1) or (D_herbacea_M_contig1_157_1) or (D_herbacea_M_contig43_10754_1) or (D_herbacea_M_contig42_10591_1) or (D_herbacea_M_contig69_14066_1) or (D_herbacea_M_contig275_7462_1) or (D_herbacea_M_contig305_8268_1) or (D_herbacea_M_contig136_2263_1) or (D_herbacea_M_contig156_3138_1) or (D_herbacea_M_contig250_6726_1) | -
3.6.3.10-RXN: Potassium ABC transporter | H2O [cytosol] + K+ [extracellular] + ATP [cytosol] + H+ [cytosol] -> ADP [cytosol] + phosphate [cytosol] + H+ [cytosol] + K+ [cytosol] | several | - | (D_herbacea_M_contig89_15578_1) or (D_herbacea_M_contig123_1641_1) | -
3.6.3.23-RXN: Dipeptide transport via ABC system (ala-asp) | an oligopeptide [extracellular] + H2O [cytosol] + ATP [cytosol] -> ADP [cytosol] + H+ [cytosol] + an oligopeptide [cytosol] + phosphate [cytosol] | several | - | D_herbacea_M_contig376_9644_1 | -
3.4.21.83-RXN: 68000-M signalpeptide hydrolase | an oligopeptide + H2O -> 2 a peptide | cytosol | - | (D_herbacea_M_contig62_13509_1) or (D_herbacea_M_contig44_10906_1) or (D_herbacea_M_contig96_16036_1) | -
3.4.24.70-RXN: 68000-M signalpeptide hydrolase | H2O + an oligopeptide -> 2 a peptide | cytosol | - | (D_herbacea_M_contig127_1791_1) or (D_herbacea_M_contig176_4069_1) | -
3.6.3.31-RXN: ATP phosphohydrolase (polyamine-importing) | a polyamine [extracellular] + H2O [cytosol] + ATP [cytosol] -> a polyamine [cytosol] + phosphate [cytosol] + ADP [cytosol] + H+ [cytosol] | several | - | D_herbacea_M_contig61_13414_1 | -
3.6.3.35-RXN: ABC-type manganese transporter | ATP [cytosol] + H2O [cytosol] + Mn2+ [extracellular] -> ADP [cytosol] + phosphate [cytosol] + H+ [cytosol] + Mn2+ [cytosol] | several | - | (D_herbacea_M_contig181_4295_1) or (D_herbacea_M_contig61_13457_1) | -
RXN-18154 | 4 Mn2+ + 2 dioxygen + 4 H2O -> 4 MnIVO2 + 8 H+ | cytosol | - | predicted_S_latissima_F_contig1120_1007_1_vs_D-herbacea_M_contig44 | -
3.6.3.37-RXN: ABC-type guanine transporter | ATP [cytosol] + guanine [cytosol] + H2O [cytosol] -> ADP [cytosol] + guanine [extracellular] + phosphate [cytosol] + H+ [cytosol] | several | - | (D_herbacea_M_contig4_10206_1 and D_herbacea_M_contig59_13079_1) or (D_herbacea_M_contig4_10206_1) | -
3.6.3.43-RXN: ATP phosphohydrolase (peptide-exporting) | an antigen peptide [cytosol] + H2O [cytosol] + ATP [cytosol] -> an antigen peptide [extracellular] + phosphate [cytosol] + ADP [cytosol] + H+ [cytosol] | several | - | (D_herbacea_M_contig376_9644_1) or (D_herbacea_M_contig166_3625_1) | -
3.6.3.44-RXN: Puromycin efflux  via ABC system | ATP [cytosol] + a xenobiotic [cytosol] + H2O [cytosol] -> ADP [cytosol] + phosphate [cytosol] + a xenobiotic [extracellular] | several | - | (D_herbacea_M_contig141_2498_1) or (D_herbacea_M_contig327_8763_1) or (D_herbacea_M_contig110_1028_1 and D_herbacea_M_contig110_1038_1 and D_herbacea_M_contig168_3688_1 and D_herbacea_M_contig364_9436_1) or (D_herbacea_M_contig27_7314_1) or (D_herbacea_M_contig168_3688_1) | -
3.6.3.6-RXN: ATPase, cytosolic | H+ [cytosol] + ATP [cytosol] + H2O [cytosol] -> 2 H+ [extracellular] + ADP [cytosol] + phosphate [cytosol] | several | - | (D_herbacea_M_contig195_4672_1) or (D_herbacea_M_contig264_7121_1) or (D_herbacea_M_contig384_9811_1) or (D_herbacea_M_contig13_1957_1) or (D_herbacea_M_contig243_6555_1) or (D_herbacea_M_contig328_8772_1) or (D_herbacea_M_contig2_4989_1) or (D_herbacea_M_contig143_2591_1) or (D_herbacea_M_contig13_1957_1 and D_herbacea_M_contig143_2591_1) or (D_herbacea_M_contig1022_480_1) or (D_herbacea_M_contig26_7011_1) or (D_herbacea_M_contig133_2099_1) | -
3.6.3.9-RXN: ATP phosphohydrolase (Na+/K+-exchanging) | 2 K+ [extracellular] + 3 Na+ [cytosol] + H2O [cytosol] + ATP [cytosol] -> phosphate [cytosol] + ADP [cytosol] + H+ [cytosol] + 2 K+ [cytosol] + 3 Na+ [extracellular] | several | - | (D_herbacea_M_contig123_1641_1) or (D_herbacea_M_contig89_15578_1) | -
3.6.4.3-RXN: microtubule severing ATPase | a microtubule + ATP + H2O -> an α/β tubulin heterodimer + ADP + phosphate + H+ | cytosol | - | (D_herbacea_M_contig520_12267_1) or (D_herbacea_M_contig310_8423_1) or (D_herbacea_M_contig310_8424_1) or (D_herbacea_M_contig73_14475_1) or (D_herbacea_M_contig297_7934_1) or (D_herbacea_M_contig192_4570_1) or (D_herbacea_M_contig231_6292_1) | -
4-NITROPHENYLPHOSPHATASE-RXN: 4-Nitrophenyl phosphate phosphohydrolase | 4-nitrophenyl phosphate + H2O -> 4-nitrophenol + phosphate + H+ | cytosol | - | D_herbacea_M_contig19_4456_1 | -
4.1.1.84-RXN: D-dopachrome carboxy-lyase | D-dopachrome + H+ -> 5,6-dihydroxyindole + CO2 | cytosol | - | D_herbacea_M_contig73_14511_1 | -
4.1.99.4-RXN: 1-Aminocyclopropane-1-carboxylate endolyase (deaminating) | 1-aminocyclopropane-1-carboxylate + H2O -> ammonium + 2-oxobutanoate | cytosol | - | D_herbacea_M_contig219_5809_1 | -
4.2.1.103-RXN: N-cyclohexylformamide hydro-lyase | H2O + cyclohexyl-isocyanide -> N-cyclohexylformamide | cytosol | - | D_herbacea_M_contig1_64_1 | -
5.3.4.1-RXN: Protein disulfide isomerase | a protein with incorrect disulfide bonds -> a protein with correct disulfide bonds | cytosol | - | (D_herbacea_M_contig14_2387_1) or (D_herbacea_M_contig317_8487_1) or (D_herbacea_M_contig290_7880_1) or (D_herbacea_M_contig216_5738_1 and D_herbacea_M_contig216_5743_1 and D_herbacea_M_contig152_3049_1) or (D_herbacea_M_contig109_819_1) or (D_herbacea_M_contig348_9147_1) or (D_herbacea_M_contig68_13969_1) or (D_herbacea_M_contig7_14124_1) or (D_herbacea_M_contig72_14416_1) or (D_herbacea_M_contig214_5675_1) or (D_herbacea_M_contig110_1027_1) or (D_herbacea_M_contig332_8912_1) or (D_herbacea_M_contig216_5743_1 and D_herbacea_M_contig216_5738_1) or (D_herbacea_M_contig51_12138_1) or (D_herbacea_M_contig8_14966_1) or (D_herbacea_M_contig19_4481_1) or (D_herbacea_M_contig152_3049_1) or (D_herbacea_M_contig266_7177_1) or (D_herbacea_M_contig99_16205_1) or (D_herbacea_M_contig21_5529_1) or (D_herbacea_M_contig6_13203_1) or (D_herbacea_M_contig216_5743_1) or (D_herbacea_M_contig16_3357_1) or (D_herbacea_M_contig266_7190_1) or (D_herbacea_M_contig24_6500_1) or (D_herbacea_M_contig487_11594_1 and D_herbacea_M_contig387_9830_1) | -
5.99.1.3-RXN: DNA topoisomerase (ATP-hydrolysing) | a double stranded DNA + ATP -> a negatively supercoiled DNA + ADP + phosphate | cytosol | - | (D_herbacea_M_contig23_6257_1) or (D_herbacea_M_contig141_2494_1) or (D_herbacea_M_contig304_8249_1) or (D_herbacea_M_contig168_3719_1) or (D_herbacea_M_contig13_1963_1) or (D_herbacea_M_contig141_2494_1 and D_herbacea_M_contig2_5082_1) or (D_herbacea_M_contig376_9635_1) or (D_herbacea_M_contig67_13885_1) or (D_herbacea_M_contig118_1392_1) or (D_herbacea_M_contig304_8247_1) or (D_herbacea_M_contig304_8247_1 and D_herbacea_M_contig387_9836_1 and D_herbacea_M_contig88_15538_1) | -
5.99.1.2-RXN: DNA topoisomerase type I (single strand cut, ATP-independent) | a negatively supercoiled DNA -> a relaxed DNA | cytosol | - | (D_herbacea_M_contig23_6257_1) or (D_herbacea_M_contig304_8249_1) or (D_herbacea_M_contig304_8247_1) or (D_herbacea_M_contig74_14527_1) or (D_herbacea_M_contig118_1392_1) or (D_herbacea_M_contig168_3719_1) or (D_herbacea_M_contig141_2494_1 and D_herbacea_M_contig2_5082_1) or (D_herbacea_M_contig67_13885_1) or (D_herbacea_M_contig376_9635_1) or (D_herbacea_M_contig304_8247_1 and D_herbacea_M_contig387_9836_1 and D_herbacea_M_contig88_15538_1) or (D_herbacea_M_contig387_9836_1 and D_herbacea_M_contig88_15538_1) or (D_herbacea_M_contig495_11704_1 and D_herbacea_M_contig495_11703_1) or (D_herbacea_M_contig251_6743_1) | -
6.3.2.25-RXN: TTL | ATP + detyrosinated α-tubulin + L-tyrosine -> tyrosinated α-tubulin + ADP + phosphate + H+ | cytosol | - | (D_herbacea_M_contig11_942_1) or (D_herbacea_M_contig176_4061_1) or (D_herbacea_M_contig538_12449_1 and D_herbacea_M_contig26_6959_1 and D_herbacea_M_contig26_6957_1 and D_herbacea_M_contig26_6958_1) or (D_herbacea_M_contig426_10696_1) | -
6.3.5.6-RXN: Asn-tRNAAsn:L-glutamine amido-ligase (ADP-forming) | L-glutamine + an L-aspartyl-[tRNAAsn] + ATP + H2O -> H+ + L-glutamate + an L-asparaginyl-[tRNAAsn] + phosphate + ADP | cytosol | - | (D_herbacea_M_contig145_2642_1) or (D_herbacea_M_contig112_1110_1 and D_herbacea_M_contig115_1275_1) or (D_herbacea_M_contig115_1275_1) or (D_herbacea_M_contig145_2642_1 and D_herbacea_M_contig37_9536_1) or (D_herbacea_M_contig20_5165_1) or (D_herbacea_M_contig403_10345_1) or (D_herbacea_M_contig37_9536_1) or (D_herbacea_M_contig112_1110_1) or (D_herbacea_M_contig329_8812_1) or (D_herbacea_M_contig247_6624_1) | -
RXN-12460: L-asparaginyl-tRNAasn hydrolase | an L-asparaginyl-[tRNAAsn] + H2O -> L-asparagine + tRNAAsn + H+ | cytosol | - | (D_herbacea_M_contig33_8835_1) or (D_herbacea_M_contig9_15614_1) or (D_herbacea_M_contig47_11385_1) or (D_herbacea_M_contig178_4119_1) or (D_herbacea_M_contig66_13795_1) or (D_herbacea_M_contig33_8853_1) or (D_herbacea_M_contig369_9484_1) | -
6.3.5.7-RXN | H2O + L-glutamine + an L-glutamyl-[tRNAGln] + ATP -> L-glutamate + an L-glutaminyl-[tRNAGln] + phosphate + H+ + ADP | cytosol | - | (D_herbacea_M_contig37_9536_1) or (D_herbacea_M_contig112_1110_1) or (D_herbacea_M_contig247_6624_1) or (D_herbacea_M_contig115_1275_1) or (D_herbacea_M_contig403_10345_1) or (D_herbacea_M_contig145_2642_1) or (D_herbacea_M_contig145_2642_1 and D_herbacea_M_contig37_9536_1) or (D_herbacea_M_contig329_8812_1) or (D_herbacea_M_contig112_1110_1 and D_herbacea_M_contig115_1275_1) or (D_herbacea_M_contig20_5165_1) | -
ABC-24-RXN: Spermidine-ABC transport | ATP [cytosol] + spermidine [extracellular] + H2O [cytosol] -> ADP [cytosol] + phosphate [cytosol] + spermidine [cytosol] + H+ [cytosol] | several | - | D_herbacea_M_contig61_13414_1 | -
2.5.1.46-RXN: [eIF5A-precursor]-lysine:spermidine 4-aminobutyltransferase (propane-1,3-diamine-forming) | spermidine + an [eIF5A-precursor]-lysine -> an [eIF5A-precursor]-deoxyhypusine + propane-1,3-diamine + H+ | cytosol | - | D_herbacea_M_contig309_8323_1 | -
RXN-11190: ACL5 | S-adenosyl 3-(methylsulfanyl)propylamine + spermidine -> S-methyl-5'-thioadenosine + thermospermine + H+ | cytosol | - | D_herbacea_M_contig5_11809_1 | -
ABC-25-RXN: Putrescine-ABC transport | ATP [cytosol] + putrescine [extracellular] + H2O [cytosol] -> ADP [cytosol] + phosphate [cytosol] + putrescine [cytosol] + H+ [cytosol] | several | - | D_herbacea_M_contig61_13414_1 | -
ABC-7-RXN: Thiosulfate-ABC transport | ATP [cytosol] + thiosulfate [extracellular] + H2O [cytosol] -> ADP [cytosol] + phosphate [cytosol] + thiosulfate [cytosol] + H+ [cytosol] | several | - | D_herbacea_M_contig61_13414_1 | -
ABC-70-RXN: Sulfate-ABC transport | ATP [cytosol] + sulfate [extracellular] + H2O [cytosol] -> ADP [cytosol] + sulfate [cytosol] + phosphate [cytosol] + H+ [cytosol] | several | - | D_herbacea_M_contig61_13414_1 | -
ACYLAMINOACYL-PEPTIDASE-RXN: N-acylpeptide hydrolase | an N-acylated peptide + H2O -> an N-acylated amino acid + a peptide | cytosol | - | D_herbacea_M_contig54_12550_1 | -
ACYLGLYCERONE-PHOSPHATE-REDUCTASE-RXN: acylglycerone-phosphate reductase | 1-palmitoylglycerone 3-phosphate + NADPH + H+ -> 1-palmitoyl-sn-glycerol 3-phosphate + NADP+ | cytosol | - | D_herbacea_M_contig44_10881_1 | -
ACYLPYRUVATE-HYDROLASE-RXN: 3-acylpyruvate acylhydrolase | a 3-acylpyruvate + H2O -> a carboxylate + pyruvate + H+ | cytosol | - | D_herbacea_M_contig8_14954_1 | -
ADENYLATECYC-RXN: adenylate cyclase | ATP -> cyclic-AMP + diphosphate | cytosol | - | (D_herbacea_M_contig52_12205_1) or (D_herbacea_M_contig534_12433_1) or (D_herbacea_M_contig52_12206_1) or (D_herbacea_M_contig91_15799_1) or (D_herbacea_M_contig156_3138_1) or (D_herbacea_M_contig250_6726_1) or (D_herbacea_M_contig161_3458_1) or (D_herbacea_M_contig52_12206_1 and D_herbacea_M_contig52_12205_1 and D_herbacea_M_contig52_12207_1) or (D_herbacea_M_contig161_3459_1 and D_herbacea_M_contig161_3458_1) or (D_herbacea_M_contig534_12433_1 and D_herbacea_M_contig534_12434_1) or (D_herbacea_M_contig125_1712_1) or (D_herbacea_M_contig111_1051_1) or (D_herbacea_M_contig54_12478_1) or (D_herbacea_M_contig82_15187_1) or (D_herbacea_M_contig125_1711_1) or (D_herbacea_M_contig67_13905_1) | -
RXN0-5038: Adenosine 3',5'-phosphate 5'-nucleotidohydrolase | cyclic-AMP + H2O -> H+ + AMP | cytosol | - | (D_herbacea_M_contig36_9365_1) or (D_herbacea_M_contig567_12829_1) or (D_herbacea_M_contig52_12207_1) or (D_herbacea_M_contig76_14683_1) or (D_herbacea_M_contig244_6571_1) or (D_herbacea_M_contig29_7818_1) or (D_herbacea_M_contig17_3815_1) | -
ADENYLYLSULFATASE-RXN: adenylylsulfatase | adenosine 5'-phosphosulfate + H2O -> 2 H+ + sulfate + AMP | cytosol | - | (D_herbacea_M_contig111_1056_1) or (D_herbacea_M_contig263_7090_1) or (D_herbacea_M_contig14_2355_1 and D_herbacea_M_contig152_3007_1) or (D_herbacea_M_contig346_9101_1) or (D_herbacea_M_contig14_2355_1) | -
ADPSUGPPHOSPHAT-RXN: ADP-sugar diphosphatase | an ADP-sugar + H2O -> AMP + an α-D-aldose 1-phosphate + 2 H+ | cytosol | - | (D_herbacea_M_contig74_14546_1) or (D_herbacea_M_contig59_13084_1) | -
ALKAPHOSPHA-RXN: ACID-PHOSPHATASE-RXN | a phosphate monoester + H2O -> an alcohol + phosphate | cytosol | - | (D_herbacea_M_contig618_13479_1) or (D_herbacea_M_contig46_11238_1) or (D_herbacea_M_contig330_8881_1) or (D_herbacea_M_contig19_4456_1 and D_herbacea_M_contig3_8069_1) or (D_herbacea_M_contig138_2293_1) or (D_herbacea_M_contig263_7095_1) or (D_herbacea_M_contig18_4245_1) | -
ALPHA-L-FUCOSIDASE-RXN: alpha-L-fucosidase | H2O + an α-L-fucoside -> an alcohol + L-fucopyranose | cytosol | - | (D_herbacea_M_contig2_5069_1) or (D_herbacea_M_contig2_5064_1) | -
RXN-14813 | aldehydo-L-fucose <-> L-fucopyranose | cytosol | - | - | -
AMIDASE-RXN: Acylamide amidohydrolase AmiE | a monocarboxylic acid amide + H2O -> a monocarboxylate + ammonium | cytosol | - | (D_herbacea_M_contig480_11550_1) or (D_herbacea_M_contig79_14853_1) or (D_herbacea_M_contig174_3995_1) | -
AMINEOXID-RXN: Aliphatic-amine oxidase | an aliphatic amine + H2O + dioxygen -> an aldehyde + ammonium + hydrogen peroxide | cytosol | - | (D_herbacea_M_contig182_4299_1) or (D_herbacea_M_contig6_13320_1) or (D_herbacea_M_contig55_12657_1) or (D_herbacea_M_contig202_5280_1) | -
AMINOACYLASE-RXN: Acylase I | an N-acylated aliphatic-L-amino acid + H2O -> a carboxylate + an aliphatic L-amino acid | cytosol | - | (D_herbacea_M_contig46_11239_1) or (D_herbacea_M_contig11_935_1) | -
AMINOCYL-TRNA-HYDROLASE-RXN: N-substituted aminoacyl transfer RNA hydrolase | H2O + an N-modified aminoacyl-[tRNA] -> an uncharged tRNA + an N-modified amino acid + H+ | cytosol | - | (D_herbacea_M_contig9_15614_1) or (D_herbacea_M_contig66_13795_1) or (D_herbacea_M_contig178_4119_1) or (D_herbacea_M_contig47_11385_1) or (D_herbacea_M_contig33_8835_1) or (D_herbacea_M_contig33_8853_1) or (D_herbacea_M_contig369_9484_1) | -
APYRASE-RXN: adenosine-diphosphatase | ATP + 2 H2O -> AMP + 2 phosphate + 2 H+ | cytosol | - | (D_herbacea_M_contig209_5441_1) or (D_herbacea_M_contig280_7659_1) or (D_herbacea_M_contig43_10771_1) | -
ARYLESTERASE-RXN: A-esterase | a phenyl acetate + H2O -> a phenol + acetate + H+ | cytosol | - | D_herbacea_M_contig197_4757_1 | -
ARYLSULFAT-RXN: 4-methylumbelliferyl sulfatase | an aryl sulfate + H2O -> H+ + a phenol + sulfate | cytosol | - | (D_herbacea_M_contig124_1675_1 and D_herbacea_M_contig97_16093_1 and D_herbacea_M_contig97_16094_1) or (D_herbacea_M_contig2_5063_1 and D_herbacea_M_contig2_5070_1) or (D_herbacea_M_contig2_5063_1) or (D_herbacea_M_contig2_5070_1) or (D_herbacea_M_contig97_16093_1 and D_herbacea_M_contig97_16094_1) or (D_herbacea_M_contig118_1396_1) or (D_herbacea_M_contig124_1675_1) or (D_herbacea_M_contig130_2023_1) or (D_herbacea_M_contig97_16144_1) or (D_herbacea_M_contig1_227_1) or (D_herbacea_M_contig33_8851_1) or (D_herbacea_M_contig97_16144_1 and D_herbacea_M_contig130_2023_1) | -
ATP-ADENYLYLTRANSFERASE-RXN: ADP:ATP adenylyltransferase | H+ + ATP + ADP <-> phosphate + P1,P4-bis(5'-adenosyl) tetraphosphate | cytosol | - | (D_herbacea_M_contig252_6769_1) or (D_herbacea_M_contig170_3877_1) | -
3.6.1.41-RXN: P1,P4-Bis(5'-nucleosyl)-tetraphosphate nucleotidebisphosphohydrolase | H2O + P1,P4-bis(5'-adenosyl) tetraphosphate -> 2 H+ + 2 ADP | cytosol | - | (D_herbacea_M_contig330_8886_1) or (D_herbacea_M_contig30_8180_1) or (D_herbacea_M_contig330_8886_1 and D_herbacea_M_contig30_8180_1) | -
BETA-LACTAMASE-RXN: ampicillinase | a β-lactam + H2O -> a substituted β-amino acid + H+ | cytosol | - | (D_herbacea_M_contig91_15766_1 and D_herbacea_M_contig91_15765_1 and D_herbacea_M_contig91_15767_1) or (D_herbacea_M_contig91_15766_1 and D_herbacea_M_contig91_15765_1) | -
BIOTINIDASE-RXN: biotinidase | biotin amide + H2O -> biotin + ammonium | cytosol | - | D_herbacea_M_contig506_12045_1 | -
6.3.4.10-RXN: biotin-[propionyl-CoA-carboxylase (ATP-hydrolysing)] ligase | ATP + biotin + apo-[propionyl-CoA:carbon-dioxide ligase (ADP-forming)] -> AMP + diphosphate + [propionyl-CoA:carbon-dioxide ligase (ADP-forming)] | cytosol | - | D_herbacea_M_contig3_8020_1 | -
6.3.4.11-RXN: Biotin:apo-[3-methylcrotonoyl-CoA:carbon-dioxide ligase | a [3-methylcrotonoyl-CoA-carboxylase]-L-lysine + biotin + ATP -> a [methylcrotonoyl-CoA carboxylase]-biotin-N6-L-lysine + diphosphate + AMP + H+ | cytosol | - | D_herbacea_M_contig3_8020_1 | -
6.3.4.9-RXN: biotin-[methylmalonyl-CoA-carboxyltransferase] ligase | an apo-[methylmalonyl-CoA:pyruvate carboxytransferase] + biotin + ATP -> a holo-[methylmalonyl-CoA:pyruvate carboxytransferase] + diphosphate + AMP | cytosol | - | D_herbacea_M_contig3_8020_1 | -
BIS5-ADENOSYL-TRIPHOSPHATASE-RXN: bis(5'-adenosyl)-triphosphatase | P1,P3-bis(5'-adenosyl) triphosphate + H2O -> 2 H+ + AMP + ADP | cytosol | - | D_herbacea_M_contig350_9219_1 | -
BTUR2-RXN: ATP:cobinamide Cobeta-adenosyltransferase | 2 ATP + 2 cob(II)inamide + a [reduced flavoprotein] -> 2 adenosylcobinamide + 2 triphosphate + an [oxidized flavoprotein] + 2 H+ | cytosol | - | D_herbacea_M_contig182_4301_1 | -
CARBONYL-REDUCTASE-NADPH-RXN: ALR3 | a secondary alcohol + NADP+ <-> a ketone + NADPH + H+ | cytosol | - | (D_herbacea_M_contig74_14553_1) or (D_herbacea_M_contig64_13674_1) or (D_herbacea_M_contig11_957_1) or (D_herbacea_M_contig300_8196_1) or (D_herbacea_M_contig11_957_1 and D_herbacea_M_contig74_14553_1) or (D_herbacea_M_contig129_1860_1) | -
CARBOXYLESTERASE-RXN: B-esterase | H2O + a carboxylic ester -> an alcohol + a carboxylate + H+ | cytosol | - | (D_herbacea_M_contig118_1394_1) or (D_herbacea_M_contig53_12357_1) | -
CARNITINE-O-PALMITOYLTRANSFERASE-RXN: Palmitoyl-CoA:L-carnitine O-palmitoyltransferase | palmitoyl-CoA + L-carnitine <-> O-palmitoyl-L-carnitine + CoA | cytosol | - | (D_herbacea_M_contig78_14831_1) or (D_herbacea_M_contig43_10722_1) or (D_herbacea_M_contig5_11820_1) | -
CARNOSINE-N-METHYLTRANSFERASE-RXN: S-Adenosyl-L-methionine:carnosine N-methyltransferase | S-adenosyl-L-methionine + carnosine -> H+ + S-adenosyl-L-homocysteine + anserine | cytosol | - | (D_herbacea_M_contig396_10020_1) or (D_herbacea_M_contig31_8373_1) or (D_herbacea_M_contig31_8373_1 and D_herbacea_M_contig396_10020_1) | -
CATECHOL-O-METHYLTRANSFERASE-RXN: COMT I | S-adenosyl-L-methionine + a catechol -> a guaiacol + S-adenosyl-L-homocysteine + H+ | cytosol | - | D_herbacea_M_contig222_5966_1 | -
CDP-GLYCEROL-PYROPHOSPHATASE-RXN: CDPglycerol phosphoglycerohydrolase | CDP-glycerol + H2O -> 2 H+ + sn-glycerol 3-phosphate + CMP | cytosol | - | D_herbacea_M_contig8_15011_1 | -
GLYC3PDEHYDROG-RXN: glycerol-3-phosphate dehydrogenase (ubiquinone-8) | sn-glycerol 3-phosphate + ubiquinone-8 -> ubiquinol-8 + glycerone phosphate | cytosol | - | (D_herbacea_M_contig51_12115_1) or (D_herbacea_M_contig149_2816_1) or (D_herbacea_M_contig542_12578_1) or (D_herbacea_M_contig253_6771_1) | -
RXN-19916 | D-sedoheptulose 1-phosphate <-> glycerone phosphate + D-erythrose | cytosol | - | (D_herbacea_M_contig117_1361_1) or (D_herbacea_M_contig344_9082_1) or (D_herbacea_M_contig3_8034_1) or (D_herbacea_M_contig44_10919_1) or (D_herbacea_M_contig36_9353_1) or (D_herbacea_M_contig5_11808_1) or (D_herbacea_M_contig26_7004_1) or (D_herbacea_M_contig55_12667_1) or (D_herbacea_M_contig269_7258_1) or (D_herbacea_M_contig88_15546_1 and D_herbacea_M_contig344_9082_1) or (D_herbacea_M_contig44_10919_1 and D_herbacea_M_contig55_12667_1) or (D_herbacea_M_contig31_8394_1) or (D_herbacea_M_contig8_14944_1) | -
RXN-21405 | menaquinone-9 + sn-glycerol 3-phosphate -> menaquinol-9 + glycerone phosphate | cytosol | - | (D_herbacea_M_contig149_2816_1) or (D_herbacea_M_contig51_12115_1) or (D_herbacea_M_contig542_12578_1) or (D_herbacea_M_contig253_6771_1) | -
RXN0-5258-Yeast: sn-glycerol 3-phosphate:ubiquinone oxidoreductase | ubiquinone-6 + sn-glycerol 3-phosphate -> ubiquinol-6 + glycerone phosphate | cytosol | - | (D_herbacea_M_contig542_12578_1) or (D_herbacea_M_contig149_2816_1) or (D_herbacea_M_contig253_6771_1) or (D_herbacea_M_contig51_12115_1) | -
CHALCONE-ISOMERASE-RXN: flavanone lyase (decyclizing) | a chalcone <-> a flavanone | cytosol | - | (D_herbacea_M_contig68_13961_1) or (D_herbacea_M_contig106_671_1) | -